# Multi-process regulation > G-protein-dependent signalling

Organism: Solanum lycopersicum
Source: MapMan bin assignment (MapMan store resource 539)

Multi-process regulation > G-protein-dependent signalling > G-protein coupled receptor (GPCR) (1):
- Solyc08g061260

Multi-process regulation > G-protein-dependent signalling > heterotrimeric G-protein complex (11):
- Solyc08g005310
- Solyc08g005950
- LOC101250038 (extra-large guanine nucleotide-binding protein 3)
- LOC101258203 (extra-large guanine nucleotide-binding protein 1-like)
- LOC101251007 (guanine nucleotide-binding protein subunit gamma 3)
- LOC101260574 (guanine nucleotide-binding protein subunit gamma 1)
- LOC101256539 (extra-large guanine nucleotide-binding protein 1)
- LOC101259726 (guanine nucleotide-binding protein subunit gamma 2)
- LOC101252441 (guanine nucleotide-binding protein subunit beta)
- GPA1 (G protein alpha subunit)
- Solyc03g097980

Multi-process regulation > G-protein-dependent signalling > regulatory protein (RGS1) of G-protein signalling (1):
- Solyc05g014160

Identifier: 27.9
Parent bin: Multi-process regulation
Child terms with annotated genes: Multi-process regulation > G-protein-dependent signalling > G-protein coupled receptor (GPCR) (1); Multi-process regulation > G-protein-dependent signalling > heterotrimeric G-protein complex (11); Multi-process regulation > G-protein-dependent signalling > regulatory protein (RGS1) of G-protein signalling (1)
